Chorismate biosynthesis in Lutibacter oceani

Class: Metabolic intermediate biosynthesis. Proteins placed by automatic annotation (unreviewed entries).

Sub-pathway: chorismate from D-erythrose 4-phosphate and phosphoenolpyruvate
Step 3 of 7: 3-dehydroquinate dehydratase (EC 4.2.1.10). Genes: aroQ (BX611_1409, A0A3D9RPM4)
  3-dehydroquinate = 3-dehydroshikimate + H2O [RHEA:21096]
Step 5 of 7: shikimate kinase (EC 2.7.1.71). Genes: aroK (BX611_1350, A0A3D9RPF3)
  shikimate + ATP = 3-phosphoshikimate + ADP + H(+) [RHEA:13121]
Step 6 of 7: 3-phosphoshikimate 1-carboxyvinyltransferase (EC 2.5.1.19). Genes: aroA (BX611_2297, A0A3D9RM60)
  3-phosphoshikimate + phosphoenolpyruvate = 5-O-(1-carboxyvinyl)-3-phosphoshikimate + phosphate [RHEA:21256]
Step 7 of 7: chorismate synthase (EC 4.2.3.5). Genes: aroC (BX611_0041, A0A3D9S2B0)
  5-O-(1-carboxyvinyl)-3-phosphoshikimate = chorismate + phosphate [RHEA:21020]
